MapMan bin: RNA biosynthesis > transcriptional regulation > Homeobox  transcription factor superfamily > transcription factor (BEL)
Species: Panicum hallii
Database: MapMan bin assignment (PLAZA 5.0)
Identifier: 15.5.3.5
Parent bin: RNA biosynthesis > transcriptional regulation > Homeobox  transcription factor superfamily

Genes assigned to this bin (13):
- Pahal.1G093300
- Pahal.3G255600
- Pahal.3G511500
- Pahal.4G110300
- Pahal.4G354800
- Pahal.5G090400
- Pahal.8G033800
- Pahal.9G100900
- Pahal.9G135100
- Pahal.9G135200
- Pahal.9G403400
- Pahal.9G593300
- Pahal.9G625700
